Glycogen biosynthesis in Fusarium floridanum

Class: Glycan biosynthesis. Proteins placed by automatic annotation (unreviewed entries).

Other members. Genes: CEP51_010554 (A0A428RE23)
